Pathway: Nitrogen metabolism - Alteromonas mediterranea U8
KEGG pathway amao00910
Organism: Alteromonas mediterranea U8 (Prokaryotes > Bacteria > other Gammaproteobacteria > Alteromonas)
The steps and any description are KEGG's general ones. This genome's genes are matched to them by orthology.
Class: Metabolism > Energy metabolism

[Assimilatory nitrate reduction, nitrate => ammonia (module M00531, partly present)]
1) Nitrate <=> Nitrite. Nitrite + Acceptor + H2O <=> Nitrate + Reduced acceptor (R00798, EC 1.7.99.-). Catalysed by assimilatory nitrate reductase catalytic subunit: I634_03535.
2) Nitrite => Ammonia. Ammonia + 3 NAD+ + 2 H2O <=> Nitrite + 3 NADH + 3 H+ (R00787, EC 1.7.1.15). Catalysed by nitrite reductase (NADH) large subunit: I634_03525; nitrite reductase (NADH) small subunit: I634_03530.

[Further reactions]
  Ammonia => L-Glutamine. ATP + L-Glutamate + Ammonia <=> ADP + Orthophosphate + L-Glutamine (R00253, EC 6.3.1.2). Catalysed by glutamine synthetase: I634_15440.
  L-Glutamate <=> Ammonia. L-Glutamate + NAD+ + H2O <=> 2-Oxoglutarate + Ammonia + NADH + H+ (R00243, EC 1.4.1.2). Catalysed by glutamate dehydrogenase: I634_10150.
  L-Glutamate <=> Ammonia. L-Glutamate + NADP+ + H2O <=> 2-Oxoglutarate + Ammonia + NADPH + H+ (R00248, EC 1.4.1.13, 1.4.1.4). Catalysed by glutamate dehydrogenase (NADP+): I634_09125; glutamate synthase (NADPH) large chain: gltB (I634_15240); glutamate synthase (NADPH) small chain: gltD (I634_15245).
  L-Glutamine => L-Glutamate. 2 L-Glutamate + NADP+ <=> L-Glutamine + 2-Oxoglutarate + NADPH + H+ (R00114, EC 1.4.1.13). Catalysed by glutamate synthase (NADPH) large chain: gltB; glutamate synthase (NADPH) small chain: gltD.
  CO2 => HCO3-. HCO3- + H+ <=> CO2 + H2O (R10092, EC 4.2.1.1). Catalysed by carbonic anhydrase: I634_05540.
  HCO3- + Cyanate => Carbamate. Cyanate + H+ + HCO3- <=> CO2 + Carbamate (R03546, EC 4.2.1.104). Catalysed by cyanate lyase: I634_07425.

[Other genes on the map]
  I634_03555: nitrate/sulfonate/bicarbonate ABC transporter substrate-binding protein [K15576]
  I634_03560: putative nitrate ABC transporter permease [K15577]
  I634_03565: nitrate transport ATP-binding subunits C and D [K15578; EC 7.3.2.4]
